7,8-dihydroneopterin triphosphate biosynthesis in Pseudomonas saudiphocaensis

Class: Cofactor biosynthesis. Proteins placed by automatic annotation (unreviewed entries).

Sub-pathway: 7,8-dihydroneopterin triphosphate from GTP
Step 1 of 1: GTP cyclohydrolase I (EC 3.5.4.16). Genes: folE (BN1079_01232, A0A078LUG0)
  GTP + H2O = 7,8-dihydroneopterin 3'-triphosphate + formate + H(+) [RHEA:17473]
